A KEGG organism pathway
Organism: Girardinichthys multiradiatus (darkedged splitfin) (Eukaryotes > Animals > Fishes > other Teleostei)
Genes are placed on KEGG's reference pathway by orthology. The organism may not use every step.

Reaction sequence 1
(1) L-Leucine <=> 4-Methyl-2-oxopentanoate. L-Leucine + 2-Oxoglutarate <=> 4-Methyl-2-oxopentanoate + L-Glutamate (R01090, EC 2.6.1.42). Catalysed by branched-chain amino acid aminotransferase: 124862622, 124864193, bcat1 (124882993).
(2) 4-Methyl-2-oxopentanoate + Enzyme N6-(lipoyl)lysine => [Dihydrolipoyllysine-residue (2-methylpropanoyl)transferase] S-(3-methylbutanoyl)dihydrolipoyllysine. 4-Methyl-2-oxopentanoate + Thiamin diphosphate <=> 3-Methyl-1-hydroxybutyl-ThPP + CO2 (R07601, EC 1.2.4.4). Catalysed by 2-oxoisovalerate dehydrogenase E1 component subunit alpha: bckdha (124883758); 2-oxoisovalerate dehydrogenase E1 component subunit beta: bckdhb (124866364). Then: 3-Methyl-1-hydroxybutyl-ThPP + Enzyme N6-(lipoyl)lysine <=> [Dihydrolipoyllysine-residue (2-methylpropanoyl)transferase] S-(3-methylbutanoyl)dihydrolipoyllysine + Thiamin diphosphate (R07602, EC 1.2.4.4). Catalysed by 2-oxoisovalerate dehydrogenase E1 component subunit alpha: bckdha; 2-oxoisovalerate dehydrogenase E1 component subunit beta: bckdhb.
(3) [Dihydrolipoyllysine-residue (2-methylpropanoyl)transferase] S-(3-methylbutanoyl)dihydrolipoyllysine => 3-Methylbutanoyl-CoA + Enzyme N6-(dihydrolipoyl)lysine. 3-Methylbutanoyl-CoA + Enzyme N6-(dihydrolipoyl)lysine <=> CoA + [Dihydrolipoyllysine-residue (2-methylpropanoyl)transferase] S-(3-methylbutanoyl)dihydrolipoyllysine (R04097, EC 2.3.1.168). Catalysed by 2-oxoisovalerate dehydrogenase E2 component (dihydrolipoyl transacylase): dbt (124873245).
(4) Enzyme N6-(dihydrolipoyl)lysine => Enzyme N6-(lipoyl)lysine. Enzyme N6-(dihydrolipoyl)lysine + NAD+ <=> Enzyme N6-(lipoyl)lysine + NADH + H+ (R07618, EC 1.8.1.4). Catalysed by dihydrolipoyl dehydrogenase: dldh (124855605).
(5) From the product of step 3: 3-Methylbutanoyl-CoA => 3-Methylcrotonyl-CoA. 3-Methylbutanoyl-CoA + FAD <=> 3-Methylcrotonyl-CoA + FADH2 (R04095, EC 1.3.8.4, 1.3.8.7). Catalysed by acyl-CoA dehydrogenase: acadm (124870493); isovaleryl-CoA dehydrogenase: ivd (124855956).
(6) 3-Methylcrotonyl-CoA => 3-Methylglutaconyl-CoA. ATP + 3-Methylcrotonyl-CoA + HCO3- <=> ADP + Orthophosphate + 3-Methylglutaconyl-CoA (R04138, EC 6.4.1.4). Catalysed by 3-methylcrotonyl-CoA carboxylase alpha subunit: mccc1 (124874218); 3-methylcrotonyl-CoA carboxylase beta subunit: si:ch211-198n5.11 (124873348), mccc2 (124877182).
(7) 3-Methylglutaconyl-CoA <=> (S)-3-Hydroxy-3-methylglutaryl-CoA. (S)-3-Hydroxy-3-methylglutaryl-CoA <=> 3-Methylglutaconyl-CoA + H2O (R02085, EC 4.2.1.18). Catalysed by methylglutaconyl-CoA hydratase: auh (124872870).
(8) (S)-3-Hydroxy-3-methylglutaryl-CoA => Acetoacetate. (S)-3-Hydroxy-3-methylglutaryl-CoA <=> Acetyl-CoA + Acetoacetate (R01360, EC 4.1.3.4). Catalysed by hydroxymethylglutaryl-CoA lyase: hmgcl (124855707), hmgcll1 (124858732).

Reaction sequence 2
(1) Propanoyl-CoA => (S)-Methylmalonyl-CoA. ATP + Propanoyl-CoA + HCO3- <=> ADP + Orthophosphate + (S)-Methylmalonyl-CoA (R01859, EC 6.4.1.3). Catalysed by propionyl-CoA carboxylase alpha subunit: pcca (124859227); propionyl-CoA carboxylase beta subunit: pccb (124855905).
(2) (S)-Methylmalonyl-CoA <=> (R)-Methylmalonyl-CoA. (R)-Methylmalonyl-CoA <=> (S)-Methylmalonyl-CoA (R02765, EC 5.1.99.1). Catalysed by methylmalonyl-CoA/ethylmalonyl-CoA epimerase: mcee (124867058).
(3) (R)-Methylmalonyl-CoA <=> Succinyl-CoA (R00833, EC 5.4.99.2). Catalysed by methylmalonyl-CoA mutase: mmut (124882534).

Further reactions
- 3-Methyl-2-oxobutanoic acid + Thiamin diphosphate => 2-Methyl-1-hydroxypropyl-ThPP. 3-Methyl-2-oxobutanoic acid + Thiamin diphosphate <=> 2-Methyl-1-hydroxypropyl-ThPP + CO2 (R07599, EC 1.2.4.4). Catalysed by 2-oxoisovalerate dehydrogenase E1 component subunit alpha: bckdha; 2-oxoisovalerate dehydrogenase E1 component subunit beta: bckdhb.
- 2-Methyl-1-hydroxypropyl-ThPP + Enzyme N6-(lipoyl)lysine <=> [Dihydrolipoyllysine-residue (2-methylpropanoyl)transferase] S-(2-methylpropanoyl)dihydrolipoyllysine + Thiamin diphosphate (R07600, EC 1.2.4.4). Catalysed by 2-oxoisovalerate dehydrogenase E1 component subunit alpha: bckdha; 2-oxoisovalerate dehydrogenase E1 component subunit beta: bckdhb.
- (S)-3-Methyl-2-oxopentanoic acid + Thiamin diphosphate => 2-Methyl-1-hydroxybutyl-ThPP. (S)-3-Methyl-2-oxopentanoic acid + Thiamin diphosphate <=> 2-Methyl-1-hydroxybutyl-ThPP + CO2 (R07603, EC 1.2.4.4). Catalysed by 2-oxoisovalerate dehydrogenase E1 component subunit alpha: bckdha; 2-oxoisovalerate dehydrogenase E1 component subunit beta: bckdhb.
- Enzyme N6-(lipoyl)lysine + 2-Methyl-1-hydroxybutyl-ThPP => [Dihydrolipoyllysine-residue (2-methylpropanoyl)transferase] S-(2-methylbutanoyl)dihydrolipoyllysine + Thiamin diphosphate. 2-Methyl-1-hydroxybutyl-ThPP + Enzyme N6-(lipoyl)lysine <=> [Dihydrolipoyllysine-residue (2-methylpropanoyl)transferase] S-(2-methylbutanoyl)dihydrolipoyllysine + Thiamin diphosphate (R07604, EC 1.2.4.4). Catalysed by 2-oxoisovalerate dehydrogenase E1 component subunit alpha: bckdha; 2-oxoisovalerate dehydrogenase E1 component subunit beta: bckdhb.
- [Dihydrolipoyllysine-residue (2-methylpropanoyl)transferase] S-(2-methylbutanoyl)dihydrolipoyllysine => (S)-2-Methylbutanoyl-CoA + Enzyme N6-(dihydrolipoyl)lysine. (S)-2-Methylbutanoyl-CoA + Enzyme N6-(dihydrolipoyl)lysine <=> CoA + [Dihydrolipoyllysine-residue (2-methylpropanoyl)transferase] S-(2-methylbutanoyl)dihydrolipoyllysine (R03174, EC 2.3.1.168). Catalysed by 2-oxoisovalerate dehydrogenase E2 component (dihydrolipoyl transacylase): dbt.
- (S)-2-Methylbutanoyl-CoA => 2-Methylbut-2-enoyl-CoA. (S)-2-Methylbutanoyl-CoA + Acceptor <=> 2-Methylbut-2-enoyl-CoA + Reduced acceptor (R03172, EC 1.3.8.1, 1.3.8.5, 1.3.8.7). Catalysed by butyryl-CoA dehydrogenase: acads (124872615); acyl-CoA dehydrogenase: acadm; short-chain 2-methylacyl-CoA dehydrogenase: acadsb (124874815).
- 2-Methylbut-2-enoyl-CoA => (2S,3S)-3-Hydroxy-2-methylbutanoyl-CoA. (2S,3S)-3-Hydroxy-2-methylbutanoyl-CoA <=> 2-Methylbut-2-enoyl-CoA + H2O (R04204, EC 4.2.1.17). Catalysed by enoyl-CoA hydratase: echs1 (124859334); enoyl-CoA hydratase / 3-hydroxyacyl-CoA dehydrogenase / 3,2-trans-enoyl-CoA isomerase: ehhadh (124871138); enoyl-CoA hydratase / long-chain 3-hydroxyacyl-CoA dehydrogenase: hadhab (124856057).
- (2S,3S)-3-Hydroxy-2-methylbutanoyl-CoA <=> 2-Methylacetoacetyl-CoA. (2S,3S)-3-Hydroxy-2-methylbutanoyl-CoA + NAD+ <=> 2-Methylacetoacetyl-CoA + NADH + H+ (R04203, EC 1.1.1.178, 1.1.1.35). Catalysed by 3-hydroxyacyl-CoA dehydrogenase: hadh (124869019); enoyl-CoA hydratase / 3-hydroxyacyl-CoA dehydrogenase / 3,2-trans-enoyl-CoA isomerase: ehhadh; 3-hydroxyacyl-CoA dehydrogenase / 3-hydroxy-2-methylbutyryl-CoA dehydrogenase: hsd17b10 (124877059).
- 2-Methylacetoacetyl-CoA => Propanoyl-CoA + Acetyl-CoA. Propanoyl-CoA + Acetyl-CoA <=> CoA + 2-Methylacetoacetyl-CoA (R00927, EC 2.3.1.16). Catalysed by acetyl-CoA acyltransferase 2: acaa2 (124877320); acetyl-CoA acyltransferase: hadhb (124882541); acetyl-CoA acyltransferase 1: acaa1 (124867977).
- Acetyl-CoA <=> Acetoacetyl-CoA. 2 Acetyl-CoA <=> CoA + Acetoacetyl-CoA (R00238, EC 2.3.1.16, 2.3.1.9). Catalysed by acetyl-CoA C-acetyltransferase: acat1 (124875997), acat2 (124882126); acetyl-CoA acyltransferase 2: acaa2; acetyl-CoA acyltransferase: hadhb; acetyl-CoA acyltransferase 1: acaa1.
- Acetyl-CoA + Acetoacetyl-CoA => (S)-3-Hydroxy-3-methylglutaryl-CoA. (S)-3-Hydroxy-3-methylglutaryl-CoA + CoA <=> Acetyl-CoA + H2O + Acetoacetyl-CoA (R01978, EC 2.3.3.10). Catalysed by hydroxymethylglutaryl-CoA synthase: hmgcs1 (124872984).
- [Dihydrolipoyllysine-residue (2-methylpropanoyl)transferase] S-(2-methylpropanoyl)dihydrolipoyllysine => 2-Methylpropanoyl-CoA + Enzyme N6-(dihydrolipoyl)lysine. 2-Methylpropanoyl-CoA + Enzyme N6-(dihydrolipoyl)lysine <=> CoA + [Dihydrolipoyllysine-residue (2-methylpropanoyl)transferase] S-(2-methylpropanoyl)dihydrolipoyllysine (R02662, EC 2.3.1.168). Catalysed by 2-oxoisovalerate dehydrogenase E2 component (dihydrolipoyl transacylase): dbt.
- 2-Methylpropanoyl-CoA => 2-Methylprop-2-enoyl-CoA. 2-Methylpropanoyl-CoA + Acceptor <=> 2-Methylprop-2-enoyl-CoA + Reduced acceptor (R02661, EC 1.3.8.1, 1.3.8.5, 1.3.8.7, 1.3.99.-). Catalysed by butyryl-CoA dehydrogenase: acads; acyl-CoA dehydrogenase: acadm; short-chain 2-methylacyl-CoA dehydrogenase: acadsb; isobutyryl-CoA dehydrogenase: acad8 (124884439).
- 2-Methylprop-2-enoyl-CoA => (S)-3-Hydroxyisobutyryl-CoA. 2-Methylprop-2-enoyl-CoA + H2O <=> (S)-3-Hydroxyisobutyryl-CoA (R04224, EC 4.2.1.17). Catalysed by enoyl-CoA hydratase: echs1; enoyl-CoA hydratase / 3-hydroxyacyl-CoA dehydrogenase / 3,2-trans-enoyl-CoA isomerase: ehhadh; enoyl-CoA hydratase / long-chain 3-hydroxyacyl-CoA dehydrogenase: hadhab.
- (S)-3-Hydroxyisobutyryl-CoA => (S)-3-Hydroxyisobutyrate. (S)-3-Hydroxyisobutyryl-CoA + H2O <=> CoA + (S)-3-Hydroxyisobutyrate (R05064, EC 3.1.2.4). Catalysed by 3-hydroxyisobutyryl-CoA hydrolase: hibch (124871615).
- (S)-3-Hydroxyisobutyrate <=> (S)-Methylmalonate semialdehyde. (S)-3-Hydroxyisobutyrate + NAD+ <=> (S)-Methylmalonate semialdehyde + NADH + H+ (R05066, EC 1.1.1.31). Catalysed by 3-hydroxyisobutyrate dehydrogenase: hibadhb (124866417), hibadha (124879283).
- (S)-Methylmalonate semialdehyde => Methylmalonate. (S)-Methylmalonate semialdehyde + NAD+ + H2O <=> Methylmalonate + NADH + H+ (R03869, EC 1.2.1.3). Catalysed by aldehyde dehydrogenase (NAD+): aldh16a1 (124864624), 124866243, aldh3a2b (124876909), 124883747, 124883749; aldehyde dehydrogenase family 9 member A1: aldh9a1b (124869680), aldh9a1a.1 (124873311); aldehyde dehydrogenase family 7 member A1: aldh7a1 (124873928).
- Methylmalonate => (R)-Methylmalonyl-CoA. Methylmalonate + CoA + ATP <=> (R)-Methylmalonyl-CoA + AMP + Diphosphate (R03383, EC 6.2.1.-). Catalysed by malonyl-CoA/methylmalonyl-CoA synthetase: acsf3 (124867547).
- (S)-Methylmalonate semialdehyde => Methylmalonate. Methylmalonate + Hydrogen peroxide <=> (S)-Methylmalonate semialdehyde + Oxygen + H2O (R03871, EC 1.2.3.1). Catalysed by aldehyde oxidase: aox6 (124861890).
- 3-Methylcrotonyl-CoA <=> 3-Hydroxyisovaleryl-CoA. 3-Hydroxyisovaleryl-CoA <=> 3-Methylcrotonyl-CoA + H2O (R04137, EC 4.2.1.17). Catalysed by enoyl-CoA hydratase: echs1; enoyl-CoA hydratase / 3-hydroxyacyl-CoA dehydrogenase / 3,2-trans-enoyl-CoA isomerase: ehhadh; enoyl-CoA hydratase / long-chain 3-hydroxyacyl-CoA dehydrogenase: hadhab.
- Acetoacetate <=> Acetoacetyl-CoA. Succinyl-CoA + Acetoacetate <=> Succinate + Acetoacetyl-CoA (R00410, EC 2.8.3.5). Catalysed by 3-oxoacid CoA-transferase: oxct1a (124877718).
- Acetoacetate => Acetoacetyl-CoA. ATP + Acetoacetate + CoA <=> AMP + Diphosphate + Acetoacetyl-CoA (R01357, EC 6.2.1.16). Catalysed by acetoacetyl-CoA synthetase: aacs (124878418).
- L-Valine <=> 3-Methyl-2-oxobutanoic acid. L-Valine + 2-Oxoglutarate <=> 3-Methyl-2-oxobutanoic acid + L-Glutamate (R01214, EC 2.6.1.42). Catalysed by branched-chain amino acid aminotransferase: 124862622, 124864193, bcat1.
- (R)-3-Amino-2-methylpropanoate <=> 2-Methyl-3-oxopropanoate. (R)-3-Amino-2-methylpropanoate + Pyruvate <=> 2-Methyl-3-oxopropanoate + L-Alanine (R02050, EC 2.6.1.40). Catalysed by alanine-glyoxylate transaminase / (R)-3-amino-2-methylpropionate-pyruvate transaminase: agxt2 (124872599).
- 2-Methyl-3-oxopropanoate => Propanoyl-CoA. 2-Methyl-3-oxopropanoate + CoA + NAD+ <=> Propanoyl-CoA + CO2 + NADH + H+ (R00922, EC 1.2.1.27). Catalysed by malonate-semialdehyde dehydrogenase (acetylating) / methylmalonate-semialdehyde dehydrogenase: aldh6a1 (124855981), 124882117.
- L-Isoleucine => (S)-3-Methyl-2-oxopentanoic acid. L-Isoleucine + H2O + Oxygen <=> (S)-3-Methyl-2-oxopentanoic acid + Ammonia + Hydrogen peroxide (R02197, EC 1.4.3.2). Catalysed by L-amino-acid oxidase: 124880954, 124881157, 124881159, 124881160, 124881161, 124881168, il4i1 (124883694).
- L-Isoleucine <=> (S)-3-Methyl-2-oxopentanoic acid. L-Isoleucine + 2-Oxoglutarate <=> (S)-3-Methyl-2-oxopentanoic acid + L-Glutamate (R02199, EC 2.6.1.42). Catalysed by branched-chain amino acid aminotransferase: 124862622, 124864193, bcat1.
- L-3-Aminoisobutanoate <=> (S)-Methylmalonate semialdehyde. L-3-Aminoisobutanoate + 2-Oxoglutarate <=> (S)-Methylmalonate semialdehyde + L-Glutamate (R04188, EC 2.6.1.22). Catalysed by 4-aminobutyrate aminotransferase / (S)-3-amino-2-methylpropionate transaminase: 124862668, 124864637.

This pathway is Valine, leucine and isoleucine degradation - Girardinichthys multiradiatus (darkedged splitfin).
KEGG pathway gmu00280
Class: Metabolism > Amino acid metabolism

Modules complete in this genome
- Leucine degradation, leucine => acetoacetate + acetyl-CoA (M00036)
- Propanoyl-CoA metabolism, propanoyl-CoA => succinyl-CoA (M00741)
